O-Antigen nucleotide sugar biosynthesis - Pseudomonas azerbaijanorientalis
KEGG pathway paze00541
Organism: Pseudomonas azerbaijanorientalis (Prokaryotes > Bacteria > other Gammaproteobacteria > Pseudomonas)
The steps and any description are KEGG's general ones. This genome's genes are matched to them by orthology.
Class: Metabolism > Glycan biosynthesis and metabolism

The O-antigen is a repetitive glycan polymer with a repeat unit of two to six sugar residues, and comprises the outermost and immunogenic domain of the lipopolysaccharide (map00540). Most of the sugar residues are derived from nucleotide sugars and the genes for their biosynthesis seem to be well conserved among Gram-negative bacterial species. They include UDP-sugars synthesized from Glc-1P via UDP-Glc or from GlcNAc-1P via UDP-GlcNAc, GDP-sugars synthesized from Fru-6P via GDP-Man, and dTDP-sugars and CDP-sugars synthesized from Glc-1P via dTDP-Glc and CDP-Glc, respectively. CMP-sugars are also synthesized from UDP-GlcNAc. The O-antigen nucleotide sugar biosynthesis genes often form gene clusters with glycosyltransferase genes and other processing genes such as for translocation and polymerization.

CMP-KDO biosynthesis, ribulose-5P => CMP-KDO (module M00063, complete in this genome)
Step 1: D-Ribulose 5-phosphate <=> D-Arabinose 5-phosphate. D-Arabinose 5-phosphate <=> D-Ribulose 5-phosphate (R01530, EC 5.3.1.13). Catalysed by arabinose-5-phosphate isomerase: KSS91_04755.
Step 2: D-Arabinose 5-phosphate => 3-Deoxy-D-manno-octulosonate 8-phosphate. 3-Deoxy-D-manno-octulosonate 8-phosphate + Orthophosphate <=> Phosphoenolpyruvate + D-Arabinose 5-phosphate + H2O (R03254, EC 2.5.1.55). Catalysed by 2-dehydro-3-deoxyphosphooctonate aldolase (KDO 8-P synthase): kdsA (KSS91_06400).
Step 3: 3-Deoxy-D-manno-octulosonate 8-phosphate => 3-Deoxy-D-manno-octulosonate. 3-Deoxy-D-manno-octulosonate 8-phosphate + H2O <=> 3-Deoxy-D-manno-octulosonate + Orthophosphate (R03350, EC 3.1.3.45). Catalysed by 3-deoxy-D-manno-octulosonate 8-phosphate phosphatase (KDO 8-P phosphatase): KSS91_04750.
Step 4: 3-Deoxy-D-manno-octulosonate => CMP-3-deoxy-D-manno-octulosonate. CTP + 3-Deoxy-D-manno-octulosonate <=> Diphosphate + CMP-3-deoxy-D-manno-octulosonate (R03351, EC 2.7.7.38). Catalysed by 3-deoxy-manno-octulosonate cytidylyltransferase (CMP-KDO synthetase): kdsB (KSS91_21805).

dTDP-L-Rha biosynthesis, Glc-1P => dTDP-L-Rha (module M00793, complete in this genome)
Step 1: D-Glucose 1-phosphate => dTDP-glucose. dTTP + D-Glucose 1-phosphate <=> Diphosphate + dTDP-glucose (R02328, EC 2.7.7.24). Catalysed by glucose-1-phosphate thymidylyltransferase: rfbA (KSS91_07875).
Step 2: dTDP-glucose => dTDP-4-oxo-6-deoxy-D-glucose. dTDP-glucose <=> dTDP-4-oxo-6-deoxy-D-glucose + H2O (R06513, EC 4.2.1.46). Catalysed by dTDP-glucose 4,6-dehydratase: rfbB (KSS91_07880).
Step 3: dTDP-4-oxo-6-deoxy-D-glucose <=> dTDP-4-dehydro-beta-L-rhamnose (R06514, EC 5.1.3.13). Catalysed by dTDP-4-dehydrorhamnose 3,5-epimerase: rfbC (KSS91_01920), KSS91_21080.
Step 4: dTDP-4-dehydro-beta-L-rhamnose => dTDP-L-rhamnose. dTDP-L-rhamnose + NADP+ <=> dTDP-4-dehydro-beta-L-rhamnose + NADPH + H+ (R02777, EC 1.1.1.133). Catalysed by dTDP-4-dehydrorhamnose reductase: KSS91_07785, rfbD (KSS91_07870), KSS91_25730.

UDP-GalNAcA biosynthesis, UDP-GlcNAc => UDP-GalNAcA (module M01036, complete in this genome)
Step 1: UDP-N-acetyl-alpha-D-glucosamine => UDP-N-acetyl-2-amino-2-deoxy-D-glucuronate. UDP-N-acetyl-alpha-D-glucosamine + 2 NAD+ + H2O <=> UDP-N-acetyl-2-amino-2-deoxy-D-glucuronate + 2 NADH + 2 H+ (R00421, EC 1.1.1.136). Catalysed by UDP-N-acetyl-D-glucosamine/UDP-N-acetyl-D-galactosamine dehydrogenase: tviB (KSS91_07750).
Step 2: UDP-N-acetyl-2-amino-2-deoxy-D-glucuronate <=> UDP-N-acetyl-D-galactosaminuronic acid (R08706, EC 5.1.3.45). Catalysed by UDP-N-acetylglucosamine/UDP-N-acetyl-alpha-D-glucosaminouronate 4-epimerase: tviC (KSS91_07755).
Step 3: From the substrate of step 1: UDP-N-acetyl-alpha-D-glucosamine <=> UDP-N-acetyl-D-galactosamine (R00418, EC 5.1.3.7). Catalysed by UDP-N-acetylglucosamine/UDP-N-acetyl-alpha-D-glucosaminouronate 4-epimerase: tviC.
Step 4: UDP-N-acetyl-D-galactosamine => UDP-N-acetyl-D-galactosaminuronic acid. UDP-N-acetyl-D-galactosamine + 2 NAD+ + H2O <=> UDP-N-acetyl-D-galactosaminuronic acid + 2 NADH + 2 H+ (R06894, EC 1.1.1.-). Catalysed by UDP-N-acetyl-D-glucosamine/UDP-N-acetyl-D-galactosamine dehydrogenase: tviB.

UDP-QuiNAc biosynthesis, UDP-GlcNAc => UDP-QuiNAc (module M01009, complete in this genome)
Step 1: UDP-N-acetyl-alpha-D-glucosamine => UDP-2-acetamido-4-dehydro-2,6-dideoxyglucose. UDP-N-acetyl-alpha-D-glucosamine <=> UDP-2-acetamido-4-dehydro-2,6-dideoxyglucose + H2O (R10266, EC 4.2.1.135). Catalysed by UDP-N-acetylglucosamine 4,6-dehydratase: KSS91_07810.
Step 2: UDP-2-acetamido-4-dehydro-2,6-dideoxyglucose => UDP-2-acetamido-2,6-dideoxy-alpha-D-glucose. UDP-2-acetamido-4-dehydro-2,6-dideoxyglucose + NADPH + H+ <=> UDP-2-acetamido-2,6-dideoxy-alpha-D-glucose + NADP+ (R12556, EC 1.1.1.426). Catalysed by UDP-N-acetyl-alpha-D-quinovosamine dehydrogenase: KSS91_07800. Alternatively: UDP-2-acetamido-4-dehydro-2,6-dideoxyglucose + NADH + H+ <=> UDP-2-acetamido-2,6-dideoxy-alpha-D-glucose + NAD+ (R12760, EC 1.1.1.426). Catalysed by UDP-N-acetyl-alpha-D-quinovosamine dehydrogenase: KSS91_07800.

GDP-D-Rha biosynthesis, GDP-Man => GDP-D-Rha (module M01018, complete in this genome)
Step 1: GDP-mannose => GDP-4-dehydro-6-deoxy-D-mannose. GDP-mannose <=> GDP-4-dehydro-6-deoxy-D-mannose + H2O (R00888, EC 4.2.1.47). Catalysed by GDPmannose 4,6-dehydratase: gmd (KSS91_08600).
Step 2: GDP-4-dehydro-6-deoxy-D-mannose => GDP-6-deoxy-D-mannose. GDP-6-deoxy-D-mannose + NAD+ <=> GDP-4-dehydro-6-deoxy-D-mannose + NADH + H+ (R03397, EC 1.1.1.281). Catalysed by GDP-4-dehydro-6-deoxy-D-mannose reductase: KSS91_08605. Alternatively: GDP-6-deoxy-D-mannose + NADP+ <=> GDP-4-dehydro-6-deoxy-D-mannose + NADPH + H+ (R03399, EC 1.1.1.281). Catalysed by GDP-4-dehydro-6-deoxy-D-mannose reductase: KSS91_08605.

ADP-LDmanHep biosynthesis, sedoheptulose-7P => ADP-LDmanHep (module M00064, partly present)
Step 1: Sedoheptulose 7-phosphate <=> D-glycero-beta-D-manno-Heptose 7-phosphate (R05645, EC 5.3.1.28). Catalysed by D-sedoheptulose 7-phosphate isomerase: KSS91_24085.
Step 2: D-glycero-beta-D-manno-Heptose 7-phosphate => D-glycero-beta-D-manno-Heptose 1,7-bisphosphate. ATP + D-glycero-beta-D-manno-Heptose 7-phosphate <=> ADP + D-glycero-beta-D-manno-Heptose 1,7-bisphosphate (R05646, EC 2.7.1.167). Catalysed by D-beta-D-heptose 7-phosphate kinase / D-beta-D-heptose 1-phosphate adenosyltransferase: hldE (KSS91_02935).
Step 3: D-glycero-beta-D-manno-Heptose 1,7-bisphosphate => D-glycero-beta-D-manno-Heptose 1-phosphate. D-glycero-beta-D-manno-Heptose 1,7-bisphosphate + H2O <=> D-glycero-beta-D-manno-Heptose 1-phosphate + Orthophosphate (R05647, EC 3.1.3.82). Catalysed by D-glycero-D-manno-heptose 1,7-bisphosphate phosphatase: gmhB (KSS91_00725).
Step 4: D-glycero-beta-D-manno-Heptose 1-phosphate => ADP-D-glycero-beta-D-manno-heptose. ATP + D-glycero-beta-D-manno-Heptose 1-phosphate <=> Diphosphate + ADP-D-glycero-beta-D-manno-heptose (R05644, EC 2.7.7.70). Catalysed by D-beta-D-heptose 7-phosphate kinase / D-beta-D-heptose 1-phosphate adenosyltransferase: hldE.
Step 5: ADP-D-glycero-beta-D-manno-heptose => ADP-L-glycero-beta-D-manno-heptose. Reaction R05176. No gene is listed for this step.

CDP-Abe biosynthesis, Glc-1P => CDP-Abe (module M01030, partly present)
Step 1: D-Glucose 1-phosphate <=> CDP-glucose. CTP + D-Glucose 1-phosphate <=> Diphosphate + CDP-glucose (R00956, EC 2.7.7.33). Catalysed by glucose-1-phosphate cytidylyltransferase: rfbF (KSS91_21090).
Step 2: CDP-glucose => CDP-4-dehydro-6-deoxy-D-glucose. CDP-glucose <=> CDP-4-dehydro-6-deoxy-D-glucose + H2O (R02426, EC 4.2.1.45). Catalysed by CDP-glucose 4,6-dehydratase: rfbG (KSS91_21085).
Step 3: CDP-4-dehydro-6-deoxy-D-glucose => CDP-4-dehydro-3,6-dideoxy-D-glucose. CDP-4-dehydro-3,6-dideoxy-D-glucose + NAD+ + H2O <=> CDP-4-dehydro-6-deoxy-D-glucose + NADH + H+ (R03391, EC 1.17.1.1). Catalysed by CDP-4-dehydro-6-deoxyglucose reductase, E3: KSS91_27785. Alternatively: CDP-4-dehydro-3,6-dideoxy-D-glucose + NADP+ + H2O <=> CDP-4-dehydro-6-deoxy-D-glucose + NADPH + H+ (R03392, EC 1.17.1.1). Catalysed by CDP-4-dehydro-6-deoxyglucose reductase, E3: KSS91_27785.
Step 4: CDP-4-dehydro-3,6-dideoxy-D-glucose => CDP-abequose. Reaction R08711. No gene is listed for this step.

UDP-L-FucNAc biosynthesis, UDP-GlcNAc => UDP-L-FucNAc (module M00923, partly present)
Step 1: UDP-N-acetyl-alpha-D-glucosamine => UDP-2-acetamido-2,6-dideoxy-beta-L-arabino-hexos-4-ulose. UDP-N-acetyl-alpha-D-glucosamine <=> UDP-2-acetamido-2,6-dideoxy-beta-L-arabino-hexos-4-ulose + H2O (R09697, EC 4.2.1.115). Catalysed by UDP-N-acetylglucosamine 4,6-dehydratase: KSS91_07790.
Step 2: UDP-2-acetamido-2,6-dideoxy-beta-L-arabino-hexos-4-ulose => UDP-2-acetamido-2,6-dideoxy-beta-L-lyxo-4-hexulose. Reaction R12553. No gene is listed for this step.
Step 3: UDP-2-acetamido-2,6-dideoxy-beta-L-lyxo-4-hexulose => UDP-2-acetamido-2,6-dideoxy-beta-L-talose. Reaction R12552. No gene is listed for this step.
Step 4: UDP-2-acetamido-2,6-dideoxy-beta-L-talose <=> UDP-N-acetyl-beta-L-fucosamine (R10676, EC 5.1.3.28). Catalysed by UDP-N-acetyl-L-fucosamine synthase: wecB (KSS91_07795).

GDP-DDmanHep biosynthesis, sedoheptulose-7P => GDP-DDmanHep (module M01028, partly present)
Step 1: Sedoheptulose 7-phosphate <=> D-glycero-alpha-D-manno-Heptose 7-phosphate (R09769, EC 5.3.1.28). Catalysed by D-sedoheptulose 7-phosphate isomerase: KSS91_24085.
Step 2: D-glycero-alpha-D-manno-Heptose 7-phosphate => D-glycero-alpha-D-manno-Heptose 1,7-bisphosphate. Reaction R09770. No gene is listed for this step.
Step 3: D-glycero-alpha-D-manno-Heptose 1,7-bisphosphate => D-glycero-alpha-D-manno-Heptose 1-phosphate. D-glycero-alpha-D-manno-Heptose 1,7-bisphosphate + H2O <=> D-glycero-alpha-D-manno-Heptose 1-phosphate + Orthophosphate (R09771, EC 3.1.3.83). Catalysed by D-glycero-D-manno-heptose 1,7-bisphosphate phosphatase: gmhB.
Step 4: D-glycero-alpha-D-manno-Heptose 1-phosphate => GDP-D-glycero-alpha-D-manno-heptose. Reaction R09772. No gene is listed for this step.

Further reactions
- UDP-glucose => UDP-glucuronate. UDP-glucose + H2O + 2 NAD+ <=> UDP-glucuronate + 2 NADH + 2 H+ (R00286, EC 1.1.1.22). Catalysed by UDPglucose 6-dehydrogenase: KSS91_15565, KSS91_17700.
- Pseudaminic acid => CMP-pseudaminic acid. Pseudaminic acid + CTP <=> CMP-pseudaminic acid + Diphosphate (R09843, EC 2.7.7.81). Catalysed by pseudaminic acid cytidylyltransferase: pseF (KSS91_21040).
- dTDP-4-oxo-6-deoxy-D-glucose => dTDP-4-amino-4,6-dideoxy-D-galactose. dTDP-4-amino-4,6-dideoxy-D-galactose + 2-Oxoglutarate <=> dTDP-4-oxo-6-deoxy-D-glucose + L-Glutamate (R04438, EC 2.6.1.59). Catalysed by dTDP-4-amino-4,6-dideoxygalactose transaminase: rffA (KSS91_02005).
- UDP-N-acetyl-alpha-D-glucosamine <=> UDP-N-acetyl-D-mannosamine (R00420, EC 5.1.3.14). Catalysed by UDP-N-acetylglucosamine 2-epimerase (non-hydrolysing): wecB.
- D-Mannose 1-phosphate <=> GDP-mannose. GTP + D-Mannose 1-phosphate <=> Diphosphate + GDP-mannose (R00885, EC 2.7.7.13). Catalysed by mannose-1-phosphate guanylyltransferase / mannose-6-phosphate isomerase: KSS91_08595, KSS91_23900.
- D-Glucose 1-phosphate <=> UDP-glucose. UTP + D-Glucose 1-phosphate <=> Diphosphate + UDP-glucose (R00289, EC 2.7.7.9). Catalysed by UTP--glucose-1-phosphate uridylyltransferase: galU (KSS91_09390), galU (KSS91_13265).
- N-Acetyl-alpha-D-glucosamine 1-phosphate => UDP-N-acetyl-alpha-D-glucosamine. UTP + N-Acetyl-alpha-D-glucosamine 1-phosphate <=> Diphosphate + UDP-N-acetyl-alpha-D-glucosamine (R00416, EC 2.7.7.23). Catalysed by bifunctional UDP-N-acetylglucosamine pyrophosphorylase / glucosamine-1-phosphate N-acetyltransferase: glmU (KSS91_00605).

Compounds on the reference map, across all species
UDP-glucose; UDP-N-acetyl-alpha-D-glucosamine; UDP-alpha-D-galactose; D-Fructose 6-phosphate; GDP-mannose; D-Glucose 1-phosphate; CMP-N-acetylneuraminate; UDP-glucuronate; UDP-N-acetyl-D-galactosamine; N-Acetylneuraminate; D-Mannose 6-phosphate; GDP-L-fucose; CDP-glucose; UDP-D-galacturonate; D-Mannose 1-phosphate; N-Acetyl-D-mannosamine; dTDP-4-dehydro-beta-L-rhamnose; dTDP-glucose; UDP-N-acetyl-D-mannosamine; CDP-4-dehydro-6-deoxy-D-glucose; GDP-4-dehydro-6-deoxy-D-mannose; CDP-abequose; UDP-L-iduronate; GDP-6-deoxy-D-talose; GDP-6-deoxy-D-mannose; dTDP-6-deoxy-beta-L-talose; dTDP-L-rhamnose; CDP-3,6-dideoxy-D-glucose; CDP-3,6-dideoxy-D-mannose; UDP-alpha-D-galactofuranose; dTDP-4-amino-4,6-dideoxy-D-glucose; CDP-4-dehydro-3,6-dideoxy-D-glucose; dTDP-4-amino-4,6-dideoxy-D-galactose; N-Acetyl-alpha-D-glucosamine 1-phosphate; UDP-N-acetyl-2-amino-2-deoxy-D-glucuronate; UDP-2-acetamido-4-dehydro-2,6-dideoxyglucose; UDP-2-acetamido-4-amino-2,4,6-trideoxy-alpha-D-glucose; dTDP-4-acetamido-4,6-dideoxy-D-glucose; UDP-N-acetyl-D-mannosaminouronate; dTDP-D-fucose; dTDP-4-oxo-6-deoxy-D-glucose; dTDP-3-oxo-6-deoxy-D-glucose; dTDP-3-amino-3,6-dideoxy-D-glucose; UDP-N-acetyl-D-galactosaminuronic acid; CDP-4-dehydro-3,6-dideoxy-D-glucose epimer; CDP-ascarylose; UDP-2,3-diacetamido-2,3-dideoxy-alpha-D-glucuronate; UDP-2,3-diacetamido-2,3-dideoxy-alpha-D-mannuronate; UDP-2-acetamido-2,6-dideoxy-beta-L-arabino-hexos-4-ulose; dTDP-3-amino-3,6-dideoxy-alpha-D-galactopyranose; dTDP-3-dehydro-6-deoxy-alpha-D-galactopyranose; UDP-4-amino-4,6-dideoxy-N-acetyl-beta-L-altrosamine; UDP-2,4-bis(acetamido)-2,4,6-trideoxy-beta-L-altropyranose; 2,4-Bis(acetamido)-2,4,6-trideoxy-beta-L-altropyranose; Pseudaminic acid; CMP-pseudaminic acid; dTDP-3-acetamido-3,6-dideoxy-alpha-D-galactopyranose; UDP-2-acetamido-3-amino-2,3-dideoxy-alpha-D-glucuronate; UDP-2-acetamido-2-deoxy-alpha-D-ribo-hex-3-uluronate; dTDP-4-acetamido-4,6-dideoxy-alpha-D-galactose; GDP-4-dehydro-3,6-dideoxy-alpha-D-mannose; GDP-beta-L-colitose; GDP-4-amino-4,6-dideoxy-alpha-D-mannose; GDP-4-acetamido-4,6-dideoxy-alpha-D-mannose; dTDP-alpha-D-fucofuranose; UDP-2-acetamido-2,6-dideoxy-beta-L-talose; UDP-2-acetamido-2,6-dideoxy-beta-L-lyxo-4-hexulose; UDP-N-acetyl-beta-L-fucosamine; UDP-2-acetamido-2-deoxy-alpha-D-galacturonamide; UDP-2,3-dideoxy-2-acetamido-3-acetamidino-alpha-D-mannuronic acid; UDP-2-acetamido-4-(D-alanylamino)-2,4,6-trideoxy-alpha-D-glucopyranose; UDP-2-acetamido-4-(D-alanylamino)-2,4,6-trideoxy-alpha-D-mannopyranose; 2-Acetamido-4-(D-alanylamino)-2,4,6-trideoxy-D-mannopyranose; 5-N-Acetyl-7-N-(D-alanyl)-legionaminic acid; CMP-5-N-acetyl-7-N-(D-alanyl)-legionaminic acid; UDP-2,4-diacetamido-2,4,6-trideoxy-beta-L-idose; UDP-2,4-diacetamido-2,4,6-trideoxy-beta-L-gulose; 2,4-Diacetamido-2,4,6-trideoxy-beta-L-gulose; 5,7-Diacetamido-3,5,7,9-tetradeoxy-L-glycero-D-galacto-non-2-ulosonic acid; CMP-5,7-diacetamido-3,5,7,9-tetradeoxy-L-glycero-D-galacto-non-2-ulosonic acid; dTDP-3-acetamido-3,6-dideoxy-alpha-D-glucose; UDP-2-acetamido-2,6-dideoxy-beta-L-mannose; UDP-2-acetamido-2,6-dideoxy-beta-L-glucose; UDP-2-acetamido-2,6-dideoxy-alpha-D-galactose; UDP-2-acetamido-2,6-dideoxy-alpha-D-glucose; UDP-2,6-dideoxy-2-acetamidino-beta-L-galactose; UDP-4-amino-4,6-dideoxy-N-acetyl-beta-L-idosamine; GDP-N-formyl-alpha-D-perosamine; UDP-2-acetamido-4-amino-2,4,6-trideoxy-D-galactose; UDP-2-acetamido-2-deoxy-L-altruronic acid

Modules complete in this genome
- CMP-KDO biosynthesis, ribulose-5P => CMP-KDO (M00063)
- dTDP-L-Rha biosynthesis, Glc-1P => dTDP-L-Rha (M00793)
- UDP-GalNAcA biosynthesis, UDP-GlcNAc => UDP-GalNAcA (M01036)
- GDP-D-Rha4N biosynthesis, Fru-6P => GDP-D-Rha4N (M01006)
- UDP-QuiNAc biosynthesis, UDP-GlcNAc => UDP-QuiNAc (M01009)
- GDP-D-Rha biosynthesis, GDP-Man => GDP-D-Rha (M01018)

Related pathways
- Amino sugar and nucleotide sugar metabolism
